# Propanoate metabolism - Desulfovectis peckii JCM 17209
KEGG pathway dpk00640
Organism: Desulfovectis peckii JCM 17209
The steps and any description are KEGG's general ones. This genome's genes are matched to them by orthology.
Only part of this genome's gene assignments is listed here.
Class: Metabolism > Carbohydrate metabolism

Reactions
- Propanoyl-CoA <=> Propionyladenylate. Propionyladenylate + CoA <=> AMP + Propanoyl-CoA (R00926, EC 6.2.1.1). Catalysed by acetyl-CoA synthetase: acs (JCM17209_01140).
- Propionyladenylate <=> Propanoate. ATP + Propanoate <=> Diphosphate + Propionyladenylate (R01354, EC 6.2.1.1). Catalysed by acetyl-CoA synthetase: acs.
- Enzyme N6-(dihydrolipoyl)lysine => Enzyme N6-(lipoyl)lysine. Enzyme N6-(dihydrolipoyl)lysine + NAD+ <=> Enzyme N6-(lipoyl)lysine + NADH + H+ (R07618, EC 1.8.1.4). Catalysed by dihydrolipoyl dehydrogenase: lpdA (JCM17209_09220).
